Urea degradation in Hydrogenibacillus schlegelii

Class: Nitrogen metabolism. Proteins placed by automatic annotation (unreviewed entries).

Sub-pathway: CO(2) and NH(3) from urea (urease route)
Step 1 of 1: urease (EC 3.5.1.5). Genes: ureC (SA87_01965, A0A132N423), SA87_01960 (A0A132N4L8)
  urea + 2 H2O + H(+) = hydrogencarbonate + 2 NH4(+) [RHEA:20557]
